Organism: Leersia perrieri

Inferred computationally, by protein orthology, from the curated rice pathway; names of forms and residue numbers follow that pathway's proteins.

Steps in order:

Reaction 1: GA14+O2+alpha-ketoglutarate->GA37+CO2+succinate
Inputs: GA14 + O2 + 2OG
Outputs: GA37 + CO2 + SUCCA
Compartment: cytosol
Where:
  GA14 = gibberellin A14
  2OG = 2-oxoglutarate(2-)
  GA37 = gibberellin A37
  SUCCA = succinate(2-)
Followed by: step 2

Reaction 2: GA37+alpha-ketoglutarate+O2->GA36+succinate+CO2+H2O
Inputs: GA37 + 2OG + O2
Outputs: GA36 + SUCCA + CO2 + H2O
Compartment: cytosol
Where:
  GA36 = gibberellin A36
Followed by: step 3

Reaction 3: GA36+O2+alpha-ketoglutarate->GA4+succinate+CO2
Inputs: GA36 + O2 + 2OG
Outputs: GA4 + SUCCA + CO2
Compartment: cytosol
Where:
  GA4 = gibberellin A4

These steps make up the pathway: Gibberellin biosynthesis II (early C-3 hydroxylation)
Plant Reactome R-LPE-1119377; GO: gibberellin biosynthetic process (GO:0009686)

Part of: Hormone signaling, transport, and metabolism